Ascorbate and aldarate metabolism - Mesorhizobium mediterraneum
KEGG pathway mmei00053
Organism: Mesorhizobium mediterraneum (Prokaryotes > Bacteria > Alphaproteobacteria > Mesorhizobium)
Projected from a reference pathway through KEGG orthologs, so not all of it need apply to this organism.
Class: Metabolism > Carbohydrate metabolism

[UDP-GlcA/GalA biosynthesis, UDP-Glc => UDP-GlcA => UDP-GalA (module M00999, complete in this genome)]
1) UDP-glucose => UDP-glucuronate. UDP-glucose + H2O + 2 NAD+ <=> UDP-glucuronate + 2 NADH + 2 H+ (R00286, EC 1.1.1.22). Catalysed by UDPglucose 6-dehydrogenase: LRP31_01175.
2) UDP-glucuronate <=> UDP-D-galacturonate (R01385, EC 5.1.3.6). Catalysed by UDP-glucuronate 4-epimerase: LRP31_28935.

[Further reactions]
* L-Gulonate <=> L-Gulono-1,4-lactone. L-Gulono-1,4-lactone + H2O <=> L-Gulonate (R02933, EC 3.1.1.17). Catalysed by gluconolactonase: LRP31_04400.
* L-Galactose => L-Galactono-1,4-lactone. L-Galactose + NAD+ <=> L-Galactono-1,4-lactone + NADH + H+ (R07675, EC 1.1.1.122). Catalysed by D-threo-aldose 1-dehydrogenase: LRP31_08500, LRP31_23795.
* D-Glucuronolactone <=> D-Glucarate. D-Glucuronolactone + NAD+ + 2 H2O <=> D-Glucarate + NADH + H+ (R02957, EC 1.2.1.3). Catalysed by aldehyde dehydrogenase (NAD+): LRP31_03035, LRP31_29620, LRP31_29870.
* D-Glucarate <=> 5-Dehydro-4-deoxy-D-glucarate. D-Glucarate <=> 5-Dehydro-4-deoxy-D-glucarate + H2O (R02752, EC 4.2.1.40). Catalysed by glucarate dehydratase: LRP31_24595.
* 5-Dehydro-4-deoxy-D-glucarate <=> 2,5-Dioxopentanoate. 5-Dehydro-4-deoxy-D-glucarate <=> 2,5-Dioxopentanoate + H2O + CO2 (R02279, EC 4.2.1.41). Catalysed by 5-dehydro-4-deoxyglucarate dehydratase: kdgD (LRP31_27125).
* 2,5-Dioxopentanoate <=> 2-Oxoglutarate. 2,5-Dioxopentanoate + NADP+ + H2O <=> 2-Oxoglutarate + NADPH + H+ (R00264, EC 1.2.1.3). Catalysed by aldehyde dehydrogenase (NAD+): LRP31_03035, LRP31_29620, LRP31_29870.
* D-Glucarate <=> 2-Dehydro-3-deoxy-D-glucarate. D-Glucarate <=> 2-Dehydro-3-deoxy-D-glucarate + H2O (R08056, EC 4.2.1.40). Catalysed by glucarate dehydratase: LRP31_24595.
* D-Arabinonate <=> 2-Dehydro-3-deoxy-D-xylonate. D-Arabinonate <=> 2-Dehydro-3-deoxy-D-xylonate + H2O (R03032, EC 4.2.1.5). Catalysed by D-arabinonate dehydratase: LRP31_15350.
* 3-Dehydro-L-gulonate => 3-Dehydro-L-gulonate 6-phosphate. 3-Dehydro-L-gulonate + ATP <=> 3-Dehydro-L-gulonate 6-phosphate + ADP (R07127, EC 2.7.1.53). Catalysed by L-xylulokinase: LRP31_28375.

[Modules complete in this genome]
* UDP-GlcA/GalA biosynthesis, UDP-Glc => UDP-GlcA => UDP-GalA (M00999)
